One subsystem of 754.3 (emmamglass/ProbioticsAndWomensHealth), a genome-scale metabolic model of Pasteurella dagmatis: 18 reactions and 20 genes.
The model file names no subsystems; reactions are grouped by the subsystem or pathway that their identifiers have in BiGG, VMH, KEGG or MetaCyc, so a group may be only a fragment of its pathway.
Gene identifiers with a prefix, such as rdp:RD2015_2469, appear to be sequence matches in KEGG and can belong to other species.

1. Dahpsyn-Rxn.N, EC 2.5.1.54, 4.1.2.15
   Phosphoenolpyruvate + D-Erythrose4-phosphate + H2O -> DAHP + Phosphate  (cytosol)
   Genes: pdag:4362423_00717 or pdag:4362423_00909

2. 3-Dehydroquinate-Synthase-Rxn.D, EC 4.2.3.4
   DAHP -> Phosphate + 5-Dehydroquinate  (cytosol)
   Genes: pdag:4362423_02084

3. 3-DEHYDROQUINATE-DEHYDRATASE-RXN, EC 4.2.1.10
   5-Dehydroquinate <-> 3-Dehydroshikimate + H2O  (cytosol)
   Genes: pdag:4362423_01238

4. Shikimate 5-Dehydrogenase, EC 1.1.1.25, 1.1.1.282
   NADP + Shikimate <-> NADPH + H+ + 3-Dehydroshikimate  (cytosol)
   Genes: pdag:4362423_01608

5. L-Arogenate hydro-lyase (decarboxylating), EC 4.2.1.51, 4.2.1.91
   Pretyrosine + H+ -> L-Phenylalanine + H2O + CO2  (cytosol)
   Genes: rdp:RD2015_2469 or klw:DA718_06690 or pdag:4362423_01205

6. ATP:shikimate 3-phosphotransferase, EC 2.7.1.71
   Shikimate + ATP <-> 3-phosphoshikimate + ADP + H+  (cytosol)
   Genes: pdag:4362423_02083

7. 3-Phosphoshikimate 1-Carboxyvinyltransferase, EC 2.5.1.19
   Phosphoenolpyruvate + 3-phosphoshikimate -> 5-O--1-Carboxyvinyl-3-phosphoshikimate + Phosphate  (cytosol)
   Genes: pdag:4362423_01129

8. Chorismate Synthase, EC 4.2.3.5
   5-O--1-Carboxyvinyl-3-phosphoshikimate -> Phosphate + Chorismate  (cytosol)
   Genes: clap:NCTC11466_01257 or pdag:4362423_00494

9. ANS, EC 4.1.3.27
   Chorismate + L-Glutamine -> Pyruvate + L-Glutamate + H+ + Anthranilate  (cytosol)
   Genes: pdag:4362423_00806 or pdag:4362423_00805

10. ANPRT, EC 2.4.2.18
   Anthranilate + PRPP -> N-5-phosphoribosyl-anthranilate + PPi + H+  (cytosol)
   Genes: daa:AKL17_1428 or pdag:4362423_00807

11. Pra Isomerase, EC 5.3.1.24
   N-5-phosphoribosyl-anthranilate <-> 1-(2-carboxyphenylamino)-1-deoxyribulose 5-phosphate  (cytosol)
   Genes: pdag:4362423_00808

12. 1-(2-Carboxyphenylamino)-1-deoxy-D-ribulose-5-phosphate, EC 4.1.1.48
   1-(2-carboxyphenylamino)-1-deoxyribulose 5-phosphate + H+ -> H2O + CO2 + Indoleglycerol phosphate  (cytosol)
   Genes: pdag:4362423_00808

13. (1S,2R)-1-C-(Indol-3-Yl)Glycerol 3-Phosphate D-Glyceraldehyde-3-Phosphate-Lyase, EC 4.1.2.8, 4.2.1.20
   Indoleglycerol phosphate <-> indol + Glyceraldehyde3-phosphate  (cytosol)
   Genes: pdag:4362423_00811 or pdag:4362423_00810

14. L-Serine hydro-lyase (adding indoleglycerol-phosphate), EC 4.2.1.122, 4.2.1.20
   L-Serine + indol -> L-Tryptophan + H2O  (cytosol)
   Genes: pdag:4362423_00811 or pdag:4362423_00810

15. Chorismate Pyruvate-Lyase (Amino-Accepting; Anthranilate-Forming), EC 4.1.3.27
   NH3 + Chorismate -> H2O + Pyruvate + H+ + Anthranilate  (cytosol)
   Genes: pdag:4362423_00806 or pdag:4362423_00805

16. Chorismate Mutase, EC 5.4.99.5
   Chorismate -> Prephenate  (cytosol)
   Genes: pdag:4362423_00718 or pdag:4362423_01205

17. Prephenate Dehydratase, EC 4.2.1.51, 4.2.1.91
   Prephenate + H+ -> Phenylpyruvate + H2O + CO2  (cytosol)
   Genes: rdp:RD2015_2469 or klw:DA718_06690 or pdag:4362423_01205

18. Prephenate Dehydrogenase, EC 1.3.1.12
   NAD + Prephenate -> p-hydroxyphenylpyruvate + NADH + CO2  (cytosol)
   Genes: pdag:4362423_00718

Subsystem: Phenylalanine, tyrosine and tryptophan biosynthesis